MapMan bin: Cell cycle organisation > organellar DNA replication > DNA gyrase complex
Species: Zostera marina
Database: MapMan bin assignment (PLAZA 5.0)
Identifier: 13.5.3
Parent bin: Cell cycle organisation > organellar DNA replication
Child terms with annotated genes: Cell cycle organisation > organellar DNA replication > DNA gyrase complex > subunit A (2); Cell cycle organisation > organellar DNA replication > DNA gyrase complex > subunit B (2)

Cell cycle organisation > organellar DNA replication > DNA gyrase complex > subunit A (2):
Zosma01g32960 Zosma07g02810

Cell cycle organisation > organellar DNA replication > DNA gyrase complex > subunit B (2):
Zosma01g27430, Zosma07g02680
